Protein lipoylation via exogenous pathway in Lentibacillus persicus

Class: Protein modification. Proteins placed by automatic annotation (unreviewed entries).

Sub-pathway: protein N(6)-(lipoyl)lysine from lipoate
Step 1 of 2: lipoate--protein ligase (EC 6.3.1.20). Genes: SAMN05216238_10140 (A0A1I1RYG5), SAMN05216238_101223 (A0A1I1SE01)
  L-lysyl-[lipoyl-carrier protein] + (R)-lipoate + ATP = N(6)-[(R)-lipoyl]-L-lysyl-[lipoyl-carrier protein] + AMP + diphosphate + H(+) [RHEA:49288]
